Organism: Physcomitrium patens
Source: MapMan bin assignment (MapMan store resource 542)

Plastidial regulatory protein (4):
pp3c14_18650v3.1, pp3c16_980v3.1, pp3c17_21130v3.1, pp3c27_3300v3.1

EXECUTER-cleavage protease (5):
pp3c12_22830v3.1, pp3c20_5760v3.1, pp3c23_14660v3.1, pp3c23_14665v3.1, pp3c24_15420v3.1

Protein lysine N-methyltransferase (2):
pp3c3_30340v3.1, pp3c10_18400v3.1

Regulatory protein (3):
pp3c15_1090v3.1, pp3c9_1130v3.1, pp3c26_1250v3.1

MapMan bin: Redox homeostasis > singlet oxygen-induced signalling
Identifier: 10.8
Parent bin: Redox homeostasis
Child terms with annotated genes: Redox homeostasis > singlet oxygen-induced signalling > plastidial regulatory protein (EXECUTER) (4); Redox homeostasis > singlet oxygen-induced signalling > EXECUTER-cleavage protease (FtsH2) (5); Redox homeostasis > singlet oxygen-induced signalling > protein lysine N-methyltransferase (SAFE1) (2); Redox homeostasis > singlet oxygen-induced signalling > regulatory protein (MBS) (3)
